RNA biosynthesis > DNA-dependent RNA polymerase (Pol) complexes > Pol III catalytic components > subunit 2
Zostera marina, MapMan bin assignment (PLAZA 5.0)

Identifier: 15.1.3.2
Parent bin: RNA biosynthesis > DNA-dependent RNA polymerase (Pol) complexes > Pol III catalytic components

Genes assigned to this bin (1):
- Zosma01g16980
